A KEGG organism pathway
Organism: Telmatocola sphagniphila (Prokaryotes > Bacteria > Planctomycetota > Telmatocola)
Genes are placed on KEGG's reference pathway by orthology. The organism may not use every step.

## Genes
mutS (KIH39_21105): DNA mismatch repair protein MutS [K03555]
KIH39_10505: DNA strand exchange inhibitor protein [K07456]
mutL (KIH39_12420): DNA mismatch repair endonuclease MutL [K03572]
KIH39_11665: UvrD-helicase domain-containing protein [K03657; EC 5.6.2.4]
KIH39_15810: ATP-dependent helicase [K03657; EC 5.6.2.4]
KIH39_17605: ATP-dependent helicase [K03657; EC 5.6.2.4]
xseA (KIH39_05200): exodeoxyribonuclease VII large subunit [K03601; EC 3.1.11.6]
xseB (KIH39_05205): exodeoxyribonuclease VII small subunit [K03602; EC 3.1.11.6]
recJ (KIH39_13350): single-stranded-DNA-specific exonuclease RecJ [K07462; EC 3.1.-.-]
KIH39_00885: single-stranded DNA-binding protein [K03111]
dnaE (KIH39_02185): DNA polymerase III subunit alpha [K02337; EC 2.7.7.7]
dnaN (KIH39_20515): DNA polymerase III subunit beta [K02338; EC 2.7.7.7]
KIH39_26415: hypothetical protein [K02338; EC 2.7.7.7]
dnaX (KIH39_11410): DNA polymerase III subunit gamma/tau [K02343; EC 2.7.7.7]
holA (KIH39_25840): DNA polymerase III subunit delta [K02340; EC 2.7.7.7]
KIH39_11055: hypothetical protein [K02341; EC 2.7.7.7]
KIH39_01160: 3'-5' exonuclease [K02342; EC 2.7.7.7]
ligA (KIH39_11770): NAD-dependent DNA ligase LigA [K01972; EC 6.5.1.2]

The pathway described above: Mismatch repair - Telmatocola sphagniphila
KEGG pathway tsph03430
Class: Genetic Information Processing > Replication and repair
